Mannose type O-glycan biosynthesis - Streptomonospora litoralis
KEGG pathway strr00515
Organism: Streptomonospora litoralis (Prokaryotes > Bacteria > Actinomycetota > Streptomonospora)
Genes are placed on KEGG's reference pathway by orthology. The organism may not use every step.
Class: Metabolism > Glycan biosynthesis and metabolism

Biosynthesis of mammalian O-mannosyl glycans is initiated by the transfer of mannose from mannose-P-Dol to serine or threonine residue, followed by extensions with N-acetylglucosamine (GlcNAc) and galactose (Gal) to generate core M1, M2 and M3 glycans. Core M1 and M2 glycans can then be further attached by fucose residues, sialic acid terminals and sulfatded glucuroinc acid terminals. Core M3 glycan is involved in the synthesis of alpha-dystroglycan, a heavily glycosylated protein found in muscle and brain tissues. Core M3 glycan contains a tandem repeat of ribitol 5-phosphate (Rbo5P) and -alpha3-GlcA-beta3-Xyl- repeating structures. Defects of genes encoding core glycans and modified core M3 glycans are associated with various congenital diseases, such as muscular dystrophies caused by reduced O-mannosylation of alpha-dystroglycan in skeletal muscles.

## Reactions
  Dolichyl phosphate D-mannose + [Protein]-L-serine => (Man)1 (Ser/Thr)1. Dolichyl phosphate D-mannose + [Protein]-L-serine <=> Dolichyl phosphate + G13027 (R07620, EC 2.4.1.109). Catalysed by dolichyl-phosphate-mannose-protein mannosyltransferase: pmt (EKD16_20445).
